FMN biosynthesis in Heliophilum fasciatum

Class: Cofactor biosynthesis. Proteins placed by automatic annotation (unreviewed entries).

Sub-pathway: FMN from riboflavin (ATP route)
Step 1 of 1: riboflavin kinase (EC 2.7.1.26); FAD synthase (EC 2.7.7.2). Genes: EDD73_10980 (A0A4R2RPA0)
  riboflavin + ATP = FMN + ADP + H(+) [RHEA:14357]
  FMN + ATP + H(+) = FAD + diphosphate [RHEA:17237]
